# Other types of O-glycan biosynthesis - Nocardioides marmotae
KEGG pathway nmar00514
Organism: Nocardioides marmotae (Prokaryotes > Bacteria > Actinomycetota > Nocardioides)
Derived from the reference map by orthology, which does not show that the pathway is active here.
Only part of this genome's gene assignments is listed here.
Class: Metabolism > Glycan biosynthesis and metabolism

[Reactions]
- Dolichyl phosphate D-mannose + [Protein]-L-serine <=> Dolichyl phosphate + G13027 (R07620, EC 2.4.1.109). Catalysed by dolichyl-phosphate-mannose-protein mannosyltransferase: HPC71_14680.
